# Cell division > DNA replication > elongation > single-stranded-DNA binding RPA complex > component RPA3

Organism: Oryza sativa Japonica Group
Source: MapMan bin assignment (MapMan store resource 541)

Genes assigned to this bin (1):
- LOC4327706 (replication protein A 14 kDa subunit-like)

Identifier: 13.1.3.5.3
Parent bin: Cell division > DNA replication > elongation > single-stranded-DNA binding RPA complex
